Pathway: Cyanoamino acid metabolism - Metallosphaera cuprina
KEGG pathway mcn00460
Organism: Metallosphaera cuprina (Prokaryotes > Archaea > Thermoproteota > Metallosphaera)
Projected from a reference pathway through KEGG orthologs, so not all of it need apply to this organism.
Class: Metabolism > Metabolism of other amino acids

Reactions
* L-Asparagine => L-Aspartate. L-Asparagine + H2O <=> L-Aspartate + Ammonia (R00485, EC 3.5.1.1). Catalysed by L-asparaginase / beta-aspartyl-peptidase: Mcup_1403.
* 3-Cyano-L-alanine => gamma-Glutamyl-beta-cyanoalanine. 3-Cyano-L-alanine + L-Glutamate <=> gamma-Glutamyl-beta-cyanoalanine + H2O (R03970, EC 2.3.2.2). Catalysed by gamma-glutamyltranspeptidase / glutathione hydrolase: Mcup_1828.
* 3-Aminopropiononitrile => gamma-Glutamyl-beta-aminopropiononitrile. 3-Aminopropiononitrile + L-Glutamate <=> gamma-Glutamyl-beta-aminopropiononitrile + H2O (R03971, EC 2.3.2.2). Catalysed by gamma-glutamyltranspeptidase / glutathione hydrolase: Mcup_1828.
* Glycine <=> L-Serine. 5,10-Methylenetetrahydrofolate + Glycine + H2O <=> Tetrahydrofolate + L-Serine (R00945, EC 2.1.2.1). Catalysed by glycine hydroxymethyltransferase: Mcup_0579.
